Protein lipoylation via exogenous pathway in Paenibacillus lutrae

Class: Protein modification. Proteins placed by automatic annotation (unreviewed entries).

Sub-pathway: protein N(6)-(lipoyl)lysine from lipoate
Step 1 of 2: lipoate--protein ligase (EC 6.3.1.20). Genes: EDM21_12985 (A0A7X3JZT5)
  L-lysyl-[lipoyl-carrier protein] + (R)-lipoate + ATP = N(6)-[(R)-lipoyl]-L-lysyl-[lipoyl-carrier protein] + AMP + diphosphate + H(+) [RHEA:49288]
